A KEGG organism pathway
Organism: Paracoccus pantotrophus (Prokaryotes > Bacteria > Alphaproteobacteria > Paracoccus)
Projected from a reference pathway through KEGG orthologs, so not all of it need apply to this organism.

[Interactions and regulation (reference wiring, genes placed by orthology)]
  ESD82_04965 [acrA]/ESD82_07015 [acrA]/ESD82_11035 [acrA] binds ESD82_04970 [acrB]/ESD82_07010 [acrB]/ESD82_11040 [acrB].
  The complex of ESD82_04965 [acrA]/ESD82_07015 [acrA]/ESD82_11035 [acrA] + ESD82_04970 [acrB]/ESD82_07010 [acrB]/ESD82_11040 [acrB] binds ESD82_11070 [tolC].
  lpxA activates KDO2-lipid A.

[Genes]
  lpxA (ESD82_06245): acyl-ACP--UDP-N-acetylglucosamine O-acyltransferase [K00677; EC 2.3.1.129]
  ESD82_05360: N-acetylmuramoyl-L-alanine amidase [K01448; EC 3.5.1.28]
  ESD82_04965: efflux RND transporter periplasmic adaptor subunit [K03585]
  ESD82_07015: efflux RND transporter periplasmic adaptor subunit [K03585]
  ESD82_11035: efflux RND transporter periplasmic adaptor subunit [K03585]
  ESD82_16535: DegQ family serine endoprotease [K04771; EC 3.4.21.107]
  ESD82_11070: TolC family outer membrane protein [K12340]
  ESD82_04970: efflux RND transporter permease subunit [K18138]
  ESD82_07010: multidrug efflux RND transporter permease subunit [K18138]
  ESD82_11040: multidrug efflux RND transporter permease subunit [K18138]

This pathway is Cationic antimicrobial peptide (CAMP) resistance - Paracoccus pantotrophus.
KEGG pathway ppan01503
Class: Human Diseases > Drug resistance: antimicrobial
